Clusters of the STRING functional association network
Organism: Arabidopsis thaliana

Outer kinetochore, and MIS12/MIND type complex: F4J381_ARATH, ATTI2, MIS12, EMB3006, T4C21_70, F27C12.11
Mostly uncharacterized, incl. poly(A) binding, and Leucine rich repeat: F28N24.34, NAC084, F20D23.18, F18O14.5, T6H22.9, NAC077, SRS8, GH9B6, T22J18.8, EAAC, EDA2, F9E10.10, NAC003, SR1IP1, Q6NLB7_ARATH, F2C19.3, PTI11, F20D22.3, RBP47B-2, RBP45C, WRKY58, RABG3A, F27M3_5, IPT6, F2K11.24, MDE13.2, BDG2, TET12, F19C24.1, FOX4, F22L4.11, CIPK18, PLL5, T14D3.50, F17A17.13, WRKY14, F2K11.23, UBA1A, BRN2-2
Mostly uncharacterized, incl. poly(A) binding, and Splicing factor Yju2: F20D23.18, GH9B6, T22J18.8, EDA2, F9E10.10, F2C19.3, PTI11, RBP47B-2, RBP45C, WRKY58, RABG3A, IPT6, F2K11.24, MDE13.2, F19C24.1, FOX4, CIPK18, T14D3.50, F17A17.13, WRKY14, F2K11.23, UBA1A
Mostly uncharacterized, incl. poly(A) binding, and Splicing factor Yju2: F20D23.18, EDA2, F9E10.10, F2C19.3, PTI11, RBP47B-2, RBP45C, WRKY58, RABG3A, IPT6, F2K11.24, MDE13.2, F19C24.1, T14D3.50, F17A17.13, F2K11.23, UBA1A
Mixed, incl. Serine carboxypeptidase S28, SKS domain, and ATP dimethylallyltransferase activity: EDA2, F9E10.10, WRKY58, RABG3A, IPT6, MDE13.2, F19C24.1, T14D3.50, F2K11.23, UBA1A
Mixed, incl. Serine carboxypeptidase S28, SKS domain, and Thaumatin, conserved site: EDA2, F9E10.10, MDE13.2, F19C24.1, T14D3.50
Splicing factor Yju2, and poly(A) binding: F20D23.18, F2C19.3, RBP47B-2, RBP45C, F17A17.13
Mixed, incl. Glycosyl hydrolases family 9, Asp/Glu active sites, and NAF domain: GH9B6, T22J18.8, FOX4, CIPK18, WRKY14
Mostly uncharacterized, incl. SAP30, C-terminal domain superfamily, and SHI protein family: F28N24.34, NAC084, F18O14.5, T6H22.9, NAC077, SRS8, EAAC, NAC003, SR1IP1, Q6NLB7_ARATH, F20D22.3, F27M3_5, BDG2, TET12, F22L4.11, PLL5, BRN2-2
Mixed, incl. SHI protein family, and Calcium/proton exchanger: F28N24.34, T6H22.9, SRS8, EAAC, SR1IP1, Q6NLB7_ARATH, F27M3_5, BDG2, TET12, PLL5
Mixed, incl. SHI protein family, and ATP transport: SRS8, EAAC, SR1IP1, Q6NLB7_ARATH, BDG2
Mixed, incl. Root cap development, and Golgi organization: NAC084, NAC077, NAC003, F20D22.3, BRN2-2
Mixed, incl. PPM-type phosphatase-like domain, and MADS SRF-like: AT3G26135, AT3G48187, AT4G05555, AGL105, F12B7.12, F1O13.18, F13M22.2, F25O24.60, F2P16.19, PXC3, TRANS11, IREG1, T2H3.15, ECT5, MPA22, F7P3, MYF5.1, F6A4.150, F16F17.60, F7A7.220, F2O15.11, T22H22.18, T11I11.14, F14O10.9, POL, Q8VXV8_ARATH, F3O9.2, F28H19.16, F17M5.260, T20B5.6, AGL55, MPK15, F1M20.12, MTI20.6, AGL43, AGL76, AGL75, T3F24.2, F12A21.5, DIR7, UGT71C3, F21D18.27, MDC8.3, MSN2.11, MLM24.7, C6L9, F16M2.170, T32N4.11, DOT4, PLL3, PCMP-E88, T12G13.100, dl4315c, AGL52, PER47, F8M12.14, T20F21.3, RE2
Mixed, incl. PPM-type phosphatase-like domain, and Fcf2/DNTTIP2: AT3G48187, F13M22.2, PXC3, IREG1, ECT5, F7P3, MYF5.1, F6A4.150, F16F17.60, T22H22.18, F14O10.9, POL, F3O9.2, F28H19.16, F17M5.260, T20B5.6, F1M20.12, F12A21.5, DIR7, UGT71C3, MDC8.3, MSN2.11, MLM24.7, C6L9, F16M2.170, T32N4.11, DOT4, PLL3, PCMP-E88, T12G13.100, dl4315c, PER47, F8M12.14, T20F21.3, RE2
Mixed, incl. Serine/threonine phosphatases, family 2C, catalytic domain, and Sigma factor PP2C-like phosphatases: PXC3, ECT5, MYF5.1, F6A4.150, F16F17.60, F14O10.9, POL, F3O9.2, F28H19.16, F17M5.260, T20B5.6, F1M20.12, F12A21.5, DIR7, UGT71C3, MDC8.3, MSN2.11, MLM24.7, F16M2.170, PLL3, T12G13.100, PER47, F8M12.14, T20F21.3
Serine/threonine phosphatases, family 2C, catalytic domain, and Protein phosphatase PTC7 homolog: MYF5.1, F6A4.150, POL, F17M5.260, T20B5.6, F12A21.5, MSN2.11, MLM24.7, F16M2.170, PLL3, T12G13.100, F8M12.14
Serine/threonine phosphatases, family 2C, catalytic domain, and Protein phosphatase PTC7 homolog: MYF5.1, MSN2.11, MLM24.7, PLL3, T12G13.100, F8M12.14
Mixed, incl. Sphingoid catabolic process, and 4-alpha-glucanotransferase activity: PXC3, F1M20.12, UGT71C3, MDC8.3, T20F21.3
Mostly uncharacterized, incl. Fcf2/DNTTIP2, and DNA integration: AT3G48187, F13M22.2, IREG1, F7P3, T22H22.18, C6L9, T32N4.11, DOT4, PCMP-E88, dl4315c, RE2
Mixed, incl. Fcf2/DNTTIP2, and DNA integration: F13M22.2, T22H22.18, C6L9, T32N4.11, dl4315c, RE2
Mixed, incl. MADS SRF-like, and Protein of unknown function DUF3537: AT3G26135, AGL105, F12B7.12, F1O13.18, F25O24.60, F2P16.19, TRANS11, T2H3.15, MPA22, F7A7.220, F2O15.11, T11I11.14, Q8VXV8_ARATH, AGL55, MPK15, MTI20.6, AGL43, AGL76, AGL75, T3F24.2, F21D18.27, AGL52
Mostly uncharacterized, incl. Protein of unknown function DUF3537, and Hydrolysis of LPC: AT3G26135, F12B7.12, F1O13.18, F25O24.60, F2P16.19, TRANS11, F7A7.220, F2O15.11, T11I11.14, Q8VXV8_ARATH, AGL55, MPK15, MTI20.6, AGL76, T3F24.2, F21D18.27, AGL52
Mixed, incl. Protein of unknown function DUF3537, and Hydrolysis of LPC: AT3G26135, F12B7.12, F1O13.18, F25O24.60, TRANS11, F7A7.220, F2O15.11, T11I11.14, Q8VXV8_ARATH, MPK15, T3F24.2, F21D18.27
Mixed, incl. Hydrolysis of LPC, and Glycosyl transferase family 4: AT3G26135, F1O13.18, TRANS11, T11I11.14, MPK15, F21D18.27
Mixed, incl. Pyrimidine 5-nucleotidase, and Phosphorylase superfamily: F12B7.12, F25O24.60, F7A7.220, F2O15.11, T3F24.2
Mixed, incl. Ataxin-2, C-terminal, and Polyadenylate-binding protein-interacting protein 5/6/7, CUE domain: BHLH160, CID7, MSP2, ERD15, CID6, T23E23.20, CID3, CID4, CID2, CID8, CID13, COPT3, CID11, CID9, RPP2E, CID5, CID12
Mixed, incl. Protein NDR1-like, and Chalcone isomerase: B3H4S9_ARATH, F19C24.2, UMAMIT8, F4JT34_ARATH, F12F1.12, PP2C27, MPK5, Q3E9K9_ARATH, Q570U1_ARATH, BON2, FAP2, CRK7, K24G6.12, FAP3, F13M14.29, ERF026, PILS7, EXL4-2, Q9LJT8_ARATH, Q9LJT9_ARATH, F11A6.25, F5D14.10, C17L7.140, F2K15.50, T26I12.120, F13I12.120, FLZ6, NHL12, F23H14.5, T22K18.4, NHL1, NHL2, NHL22, T11I11.10, PGR3, NAD-ME1-2
Mixed, incl. Protein NDR1-like, and Chalcone isomerase: F12F1.12, MPK5, Q3E9K9_ARATH, BON2, FAP2, CRK7, K24G6.12, FAP3, EXL4-2, Q9LJT8_ARATH, Q9LJT9_ARATH, F11A6.25, F5D14.10, C17L7.140, NHL12, F23H14.5, T22K18.4, NHL1, NHL2, NHL22, PGR3
Mixed, incl. Protein LOW PSII ACCUMULATION 3, and Copine: MPK5, BON2, CRK7, K24G6.12, EXL4-2, F5D14.10, NHL1
Ataxin-2, C-terminal, and Polyadenylate-binding protein-interacting protein 5/6/7, CUE domain: CID7, ERD15, CID6, CID3, CID2, CID8, CID13, CID11, CID5, CID12
Protein NDR1-like, and RNA stabilization: Q3E9K9_ARATH, Q9LJT8_ARATH, Q9LJT9_ARATH, F11A6.25, C17L7.140, NHL12, F23H14.5, NHL2, NHL22, PGR3
Protein NDR1-like: Q3E9K9_ARATH, Q9LJT8_ARATH, Q9LJT9_ARATH, NHL2, NHL22
Ataxin-2, C-terminal, and PAM2-containing protein CID1/CID2: CID6, CID3, CID2, CID13, CID12
Mostly uncharacterized, incl. Protein PIN-LIKES 1/3/4/5/7, and Late embryogenesis abundant protein 1/2/D7: B3H4S9_ARATH, F19C24.2, UMAMIT8, F4JT34_ARATH, PP2C27, Q570U1_ARATH, F13M14.29, ERF026, PILS7, F2K15.50, T26I12.120, F13I12.120, FLZ6, T11I11.10, NAD-ME1-2
Mixed, incl. Protein PIN-LIKES 1/3/4/5/7, and Late embryogenesis abundant protein 1/2/D7: B3H4S9_ARATH, F4JT34_ARATH, F13M14.29, PILS7, NAD-ME1-2
Mixed, incl. O-acyltransferase, WSD1-like, N-terminal, and Dehydration-responsive element-binding protein 1A-I: F19C24.2, PP2C27, ERF026, F2K15.50, F13I12.120, FLZ6
Mostly uncharacterized, incl. SUZ domain, and Auxin responsive protein: AT3G47490, F12G12.17, SAUR67, F4J4K6_ARATH, COAC2, F14F8.60, T20B5.16, C7A10.830, HO2, F10N7.170, MLO1, FIM2, CRK9, SAUR50, F6E13.14, F19P19.27, AT5G14860, NIP1, MIO24.2, CYP19-1, F5O24.260, Q84JZ7_ARATH, T9L3.20, ZFN1, SIS3, T21L14.21, RAP2-4, ZFN3, Q8LFL5_ARATH, F8M21.150, MUG13.4, Q93ZD8_ARATH, SKIP5, F5E6.15, PEX2, GDU3, DTX27, F7N22.20, K13N2.9, SAUR74, AVT1J, PAR2, T22P22_200, T14E10.30, F21F14.70, T22E16.240, POT8, S-ACP-DES5, GLR3.7, T1B9.12, T7M13.15, NPF5.15, F5H14.32, T11I11.40, F20B18.240
Mostly uncharacterized, incl. Coenzyme A transport, and Peroxisome biogenesis factor 2/10: SAUR67, COAC2, F14F8.60, C7A10.830, MLO1, FIM2, F6E13.14, F19P19.27, AT5G14860, NIP1, MIO24.2, CYP19-1, Q84JZ7_ARATH, T9L3.20, SIS3, T21L14.21, F8M21.150, SKIP5, PEX2, DTX27, K13N2.9, SAUR74, AVT1J, PAR2, T22P22_200, T14E10.30, F21F14.70, T22E16.240, POT8, S-ACP-DES5, GLR3.7, F20B18.240
Mostly uncharacterized, incl. Coenzyme A transport, and Cellular response to freezing: COAC2, F14F8.60, C7A10.830, MLO1, FIM2, F6E13.14, F19P19.27, AT5G14860, MIO24.2, CYP19-1, Q84JZ7_ARATH, T9L3.20, T21L14.21, F8M21.150, SKIP5, K13N2.9, AVT1J, T22P22_200, T14E10.30, T22E16.240, POT8, S-ACP-DES5, GLR3.7, F20B18.240
Mostly uncharacterized, incl. Cellular response to freezing, and Phenylacetic acid degradation-related domain: F14F8.60, FIM2, F6E13.14, F19P19.27, AT5G14860, CYP19-1, T9L3.20, T21L14.21, F8M21.150, AVT1J, T22P22_200, T22E16.240, POT8, S-ACP-DES5, GLR3.7, F20B18.240
